Isopentenyl diphosphate biosynthesis via DXP pathway in Bifidobacterium goeldii

Class: Isoprenoid biosynthesis. Proteins placed by automatic annotation (unreviewed entries).

Sub-pathway: isopentenyl diphosphate from 1-deoxy-D-xylulose 5-phosphate
Step 1 of 6: 1-deoxy-D-xylulose-5-phosphate reductoisomerase (EC 1.1.1.267). Genes: dxr (D2E25_0649, A0A430FNE4)
  2-C-methyl-D-erythritol 4-phosphate + NADP(+) = 1-deoxy-D-xylulose 5-phosphate + NADPH + H(+) [RHEA:13717]
Step 2 of 6: 2-C-methyl-D-erythritol 4-phosphate cytidylyltransferase (EC 2.7.7.60). Genes: ispD (D2E25_1499, A0A430FJM6)
  2-C-methyl-D-erythritol 4-phosphate + CTP + H(+) = 4-CDP-2-C-methyl-D-erythritol + diphosphate [RHEA:13429]
Step 3 of 6: 4-(cytidine 5'-diphospho)-2-C-methyl-D-erythritol kinase (EC 2.7.1.148). Genes: ispE (D2E25_1573, A0A430FHC2)
  4-CDP-2-C-methyl-D-erythritol + ATP = 4-CDP-2-C-methyl-D-erythritol 2-phosphate + ADP + H(+) [RHEA:18437]
Step 4 of 6: 2-C-methyl-D-erythritol 2,4-cyclodiphosphate synthase (EC 4.6.1.12). Genes: ispF (D2E25_0298, A0A430FML8)
  4-CDP-2-C-methyl-D-erythritol 2-phosphate = 2-C-methyl-D-erythritol 2,4-cyclic diphosphate + CMP [RHEA:23864]
Step 5 of 6: (E)-4-hydroxy-3-methylbut-2-enyl-diphosphate synthase (flavodoxin) (EC 1.17.7.3). Genes: ispG (D2E25_0648, A0A430FNC9)
  (2E)-4-hydroxy-3-methylbut-2-enyl diphosphate + oxidized [flavodoxin] + H2O + 2 H(+) = 2-C-methyl-D-erythritol 2,4-cyclic diphosphate + reduced [flavodoxin] [RHEA:43604]
Step 6 of 6: 4-hydroxy-3-methylbut-2-enyl diphosphate reductase (EC 1.17.7.4). Genes: ispH (D2E25_0539, A0A430FN35)
  isopentenyl diphosphate + 2 oxidized [2Fe-2S]-[ferredoxin] + H2O = (2E)-4-hydroxy-3-methylbut-2-enyl diphosphate + 2 reduced [2Fe-2S]-[ferredoxin] + 2 H(+) [RHEA:24488]
  dimethylallyl diphosphate + 2 oxidized [2Fe-2S]-[ferredoxin] + H2O = (2E)-4-hydroxy-3-methylbut-2-enyl diphosphate + 2 reduced [2Fe-2S]-[ferredoxin] + 2 H(+) [RHEA:24825]
